MapMan bin: Phytohormone action > ethylene > perception and signal transduction > receptor protein (ETR/ERS)
Species: Dioscorea dumetorum
Database: MapMan bin assignment (PLAZA 5.0)
Identifier: 11.5.2.1
Parent bin: Phytohormone action > ethylene > perception and signal transduction

Genes assigned to this bin (6):
DDU272G0120, DDU002G0214, DDU241G0001, DDU364G0006, DDU240G0017, DDU407G0096
